# Solute transport > primary active transport > ABC superfamily > ABC1 family > subfamily ABCC transporter

Organism: Setaria viridis
Source: MapMan bin assignment (PLAZA 5.0)

Genes assigned to this bin (20):
LOC117863339 LOC117864606 LOC117857812 LOC117862412 LOC117862489 LOC117836418 LOC117837389 LOC117863804 LOC117862692 LOC117862919 LOC117854906 LOC117862710 Sevir.2G043300 LOC117853950 LOC117851947 LOC117865921 LOC117833699 LOC117849861 LOC117852051 LOC117857820

Identifier: 24.1.3.1.2
Parent bin: Solute transport > primary active transport > ABC superfamily > ABC1 family
